Biotin metabolism in Corynebacterium glucuronolyticum ATCC 51866
Subsystem of AGORA2 Corynebacterium glucuronolyticum ATCC 51866, a genome-scale metabolic model of Corynebacterium glucuronolyticum ATCC 51866, version 2.01. It holds 5 reactions and 5 genes.

1. 8-amino-7-oxononanoate synthase, EC 2.3.1.47
   L-alanine + H+ + Pimeloyl-CoA <=> 8-Amino-7-oxononanoate + CO2 + CoA  (cytosol)

2. adenosylmethionine-8-amino-7-oxononanoate transaminase, EC 2.6.1.62
   8-Amino-7-oxononanoate + S-Adenosyl-L-methionine <=> S-Adenosyl-4-methylthio-2-oxobutanoate + 7,8-Diaminononanoate  (cytosol)
   Genes: 548478.3.706.peg

3. dethiobiotin synthase, EC 6.3.3.3
   ATP + CO2 + 7,8-Diaminononanoate => ADP + Dethiobiotin + 3 H+ + phosphate  (cytosol)
   Genes: 548478.3.707.peg

4. Biotin synthase, EC 2.8.1.6
   S-Adenosyl-L-methionine + Dethiobiotin + Sulfur => Biotin + 5-Deoxyadenosine + H+ + L-methionine  (cytosol)
   Genes: 548478.3.148.peg

5. biotin-carboxyl-carrier-protein:carbon-dioxide ligase (ADP-forming)
   Holocarboxylase (biotin covalent bound to Lys residue of apoC) + ATP + Bicarbonate => ADP + Carboxybiotin-carboxyl-carrier protein + H+ + phosphate  (cytosol)
   Genes: unknown genes and HMPREF0293_RS07715 and HMPREF0293_RS07715) or WP_005395025.1

Genes: 548478.3.706.peg, HMPREF0293_RS07715, WP_005395025.1, 548478.3.148.peg, 548478.3.707.peg